Coenzyme metabolism > iron-sulfur cluster assembly machinery > plastidial SUF system > transfer phase > redox-dependent regulator (BolA4)
Cucumis sativus L., MapMan bin assignment (PLAZA 5.0)

Identifier: 7.11.1.2.5
Parent bin: Coenzyme metabolism > iron-sulfur cluster assembly machinery > plastidial SUF system > transfer phase

Genes assigned to this bin (1):
- CsaV3_5G005660
